Phosphatidylethanolamine biosynthesis in Lonchura striata

Class: Phospholipid metabolism. Proteins placed by automatic annotation (unreviewed entries).

Sub-pathway: phosphatidylethanolamine from CDP-diacylglycerol
Step 2 of 2: phosphatidylserine decarboxylase (EC 4.1.1.65). Genes: PISD (RLOC_00008803, A0A218V2F4)
  a 1,2-diacyl-sn-glycero-3-phospho-L-serine + H(+) = a 1,2-diacyl-sn-glycero-3-phosphoethanolamine + CO2 [RHEA:20828]

Not placed at a step:
Other members. Genes: PCYT2 (RLOC_00001631, A0A218UL14)
